Pathway: Terpenoid backbone biosynthesis - Anaerocolumna sedimenticola
KEGG pathway anr00900
Organism: Anaerocolumna sedimenticola (Prokaryotes > Bacteria > Clostridia > Anaerocolumna)
Derived from the reference map by orthology, which does not show that the pathway is active here.
Class: Metabolism > Metabolism of terpenoids and polyketides

[C5 isoprenoid biosynthesis, non-mevalonate pathway (module M00096, partly present)]
1) D-Glyceraldehyde 3-phosphate + Pyruvate <=> 1-Deoxy-D-xylulose 5-phosphate. Pyruvate + D-Glyceraldehyde 3-phosphate <=> 1-Deoxy-D-xylulose 5-phosphate + CO2 (R05636, EC 2.2.1.7). Catalysed by 1-deoxy-D-xylulose-5-phosphate synthase: dxs (Ana3638_19930).
2) 1-Deoxy-D-xylulose 5-phosphate => 2-C-Methyl-D-erythritol 4-phosphate. 2-C-Methyl-D-erythritol 4-phosphate + NADP+ <=> 1-Deoxy-D-xylulose 5-phosphate + NADPH + H+ (R05688, EC 1.1.1.267). Catalysed by 1-deoxy-D-xylulose-5-phosphate reductoisomerase: Ana3638_18155.
3) 2-C-Methyl-D-erythritol 4-phosphate => 4-(Cytidine 5'-diphospho)-2-C-methyl-D-erythritol. 2-C-Methyl-D-erythritol 4-phosphate + CTP <=> 4-(Cytidine 5'-diphospho)-2-C-methyl-D-erythritol + Diphosphate (R05633, EC 2.7.7.60). Catalysed by 2-C-methyl-D-erythritol 4-phosphate cytidylyltransferase: ispD (Ana3638_03255).
4) 4-(Cytidine 5'-diphospho)-2-C-methyl-D-erythritol => 2-Phospho-4-(cytidine 5'-diphospho)-2-C-methyl-D-erythritol. 4-(Cytidine 5'-diphospho)-2-C-methyl-D-erythritol + ATP <=> 2-Phospho-4-(cytidine 5'-diphospho)-2-C-methyl-D-erythritol + ADP (R05634, EC 2.7.1.148). Catalysed by 4-diphosphocytidyl-2-C-methyl-D-erythritol kinase: Ana3638_06090.
5) 2-Phospho-4-(cytidine 5'-diphospho)-2-C-methyl-D-erythritol => 2-C-Methyl-D-erythritol 2,4-cyclodiphosphate. 2-Phospho-4-(cytidine 5'-diphospho)-2-C-methyl-D-erythritol <=> 2-C-Methyl-D-erythritol 2,4-cyclodiphosphate + CMP (R05637, EC 4.6.1.12). Catalysed by 2-C-methyl-D-erythritol 2,4-cyclodiphosphate synthase: Ana3638_09640.
6) 2-C-Methyl-D-erythritol 2,4-cyclodiphosphate => 1-Hydroxy-2-methyl-2-butenyl 4-diphosphate. 2-C-Methyl-D-erythritol 2,4-cyclodiphosphate + 2 Reduced ferredoxin <=> 1-Hydroxy-2-methyl-2-butenyl 4-diphosphate + H2O + 2 Oxidized ferredoxin (R08689, EC 1.17.7.1). Catalysed by (E)-4-hydroxy-3-methylbut-2-enyl-diphosphate synthase: ispG (Ana3638_18145). Alternatively: 1-Hydroxy-2-methyl-2-butenyl 4-diphosphate + H2O + Oxidized flavodoxin <=> 2-C-Methyl-D-erythritol 2,4-cyclodiphosphate + Reduced flavodoxin (R10859, EC 1.17.7.3). Catalysed by (E)-4-hydroxy-3-methylbut-2-enyl-diphosphate synthase: ispG.
7) 1-Hydroxy-2-methyl-2-butenyl 4-diphosphate => Isopentenyl diphosphate. 1-Hydroxy-2-methyl-2-butenyl 4-diphosphate + 2 Reduced ferredoxin + 2 H+ <=> Isopentenyl diphosphate + 2 Oxidized ferredoxin + H2O (R05884, EC 1.17.7.4). Catalysed by 4-hydroxy-3-methylbut-2-en-1-yl diphosphate reductase: ispH (Ana3638_16560).
8) Isopentenyl diphosphate <=> Dimethylallyl diphosphate. Reaction R01123. No gene is listed for this step.

[C10-C20 isoprenoid biosynthesis, bacteria (module M00364, partly present)]
1) Dimethylallyl diphosphate + Isopentenyl diphosphate => Geranyl diphosphate. Dimethylallyl diphosphate + Isopentenyl diphosphate <=> Diphosphate + Geranyl diphosphate (R01658, EC 2.5.1.1). Catalysed by geranylgeranyl diphosphate synthase, type II: Ana3638_19935.
2) Geranyl diphosphate + Isopentenyl diphosphate => trans,trans-Farnesyl diphosphate. Geranyl diphosphate + Isopentenyl diphosphate <=> Diphosphate + trans,trans-Farnesyl diphosphate (R02003, EC 2.5.1.10). Catalysed by geranylgeranyl diphosphate synthase, type II: Ana3638_19935.
3) trans,trans-Farnesyl diphosphate + Isopentenyl diphosphate => Geranylgeranyl diphosphate. trans,trans-Farnesyl diphosphate + Isopentenyl diphosphate <=> Diphosphate + Geranylgeranyl diphosphate (R02061, EC 2.5.1.29). Catalysed by geranylgeranyl diphosphate synthase, type II: Ana3638_19935.

[Further reactions]
- Acetyl-CoA <=> Acetoacetyl-CoA. 2 Acetyl-CoA <=> CoA + Acetoacetyl-CoA (R00238, EC 2.3.1.9). Catalysed by acetyl-CoA C-acetyltransferase: Ana3638_01650, Ana3638_07875.
- trans-Anhydromevalonate 5-phosphate => Isopentenyl phosphate. trans-Anhydromevalonate 5-phosphate <=> Isopentenyl phosphate + CO2 (R12895, EC 4.1.1.126). Catalysed by flavin prenyltransferase: Ana3638_10340.
- 1-Hydroxy-2-methyl-2-butenyl 4-diphosphate => Dimethylallyl diphosphate. Dimethylallyl diphosphate + 2 Oxidized ferredoxin + H2O <=> 1-Hydroxy-2-methyl-2-butenyl 4-diphosphate + 2 Reduced ferredoxin + 2 H+ (R08210, EC 1.17.7.4). Catalysed by 4-hydroxy-3-methylbut-2-en-1-yl diphosphate reductase: ispH.
- trans,trans-Farnesyl diphosphate => di-trans,poly-cis-Undecaprenyl diphosphate. trans,trans-Farnesyl diphosphate + 8 Isopentenyl diphosphate <=> di-trans,poly-cis-Undecaprenyl diphosphate + 8 Diphosphate (R06447, EC 2.5.1.31). Catalysed by undecaprenyl diphosphate synthase: Ana3638_16235, Ana3638_18165.
